One subsystem of EMBL GEMs Trichococcus collinsii, a genome-scale metabolic model of Trichococcus collinsii: 8 reactions and 11 genes.
The model file names no subsystems; reactions are grouped by the subsystem or pathway that their identifiers have in BiGG, VMH, KEGG or MetaCyc, so a group may be only a fragment of its pathway.

1. Alanine racemase, EC 5.1.1.1
   L-Alanine <-> D-Alanine  (cytosol)
   Genes: WP_086987013.1

2. L-alanine transaminase, EC 2.6.1.2
   2-Oxoglutarate + L-Alanine <-> L-Glutamate + Pyruvate  (cytosol)
   Genes: WP_086987258.1 or WP_086987401.1

3. Aspartate transaminase, EC 2.6.1.1
   2-Oxoglutarate + L-Aspartate <-> L-Glutamate + Oxaloacetate  (cytosol)
   Genes: WP_086985104.1 or WP_086987122.1 or WP_086987270.1

4. E L-alanine-alpha-keto acid aminotransferase, EC 2.6.1.12
   L-Alanine + Oxaloacetate <-> L-Aspartate + Pyruvate  (cytosol)
   Genes: WP_086987122.1

5. Asparagine synthase (glutamine-hydrolysing), EC 6.3.5.4
   L-Aspartate + ATP + L-Glutamine + H2O -> AMP + L-Asparagine + L-Glutamate + H+ + Diphosphate  (cytosol)
   Genes: WP_086985577.1 or WP_086986323.1

6. L-asparaginase, EC 3.5.1.38
   L-Asparagine + H2O -> L-Aspartate + Ammonium  (cytosol)
   Genes: WP_086987172.1

7. L-aspartate oxidase, EC 1.4.3.2
   L-Aspartate + H2O + O2 -> Hydrogen peroxide + Ammonium + Oxaloacetate  (cytosol)
   Genes: WP_086985645.1

8. L-aspartase, EC 4.3.1.1
   L-Aspartate -> Fumarate + Ammonium  (cytosol)
   Genes: WP_086987139.1

Subsystem: Alanine and Aspartate Metabolism